Organism: Pseudoalteromonas peptidolytica F12-50-A1. Proteins placed by automatic annotation (unreviewed entries).

Sub-pathway: malonyl-CoA from acetyl-CoA
Step 1 of 1: biotin carboxylase (EC 6.3.4.14). Genes: accC (PPEP_a1610, A0A8I0MXL2)
  N(6)-biotinyl-L-lysyl-[protein] + hydrogencarbonate + ATP = N(6)-carboxybiotinyl-L-lysyl-[protein] + ADP + phosphate + H(+) [RHEA:13501]
Step 1 of 1: acetyl-CoA carboxytransferase (EC 2.1.3.15). Genes: accA (PPEP_a0869, A0A8I0MV38), accD (PPEP_a3089, A0A8I0MX69)
  N(6)-carboxybiotinyl-L-lysyl-[protein] + acetyl-CoA = N(6)-biotinyl-L-lysyl-[protein] + malonyl-CoA [RHEA:54728]

Pathway: malonyl-CoA biosynthesis (lipid metabolism) in Pseudoalteromonas peptidolytica F12-50-A1.
